Organism: Panicum virgatum
Source: PlantRegMap (part 1 of 3)

Genes with the motif in their promoter (3477):
Pavir.1KG000400, Pavir.1KG001000, Pavir.1KG004100, Pavir.1KG006500, Pavir.1KG006700, Pavir.1KG013400, Pavir.1KG015800, Pavir.1KG020100, Pavir.1KG020300, Pavir.1KG023300, Pavir.1KG023600, Pavir.1KG024900, Pavir.1KG025200, Pavir.1KG032900, Pavir.1KG034000, Pavir.1KG040200, Pavir.1KG040300, Pavir.1KG043500, Pavir.1KG045600, Pavir.1KG046800, Pavir.1KG048100, Pavir.1KG054600, Pavir.1KG059800, Pavir.1KG067700, Pavir.1KG068300,
Pavir.1KG074000, Pavir.1KG075900, Pavir.1KG076000, Pavir.1KG078200, Pavir.1KG080100, Pavir.1KG082200, Pavir.1KG082300, Pavir.1KG083000, Pavir.1KG083300, Pavir.1KG101200, Pavir.1KG101800, Pavir.1KG105400, Pavir.1KG112600, Pavir.1KG123400, Pavir.1KG127200, Pavir.1KG129300, Pavir.1KG130000, Pavir.1KG130300, Pavir.1KG133500, Pavir.1KG133900, Pavir.1KG143500, Pavir.1KG148700, Pavir.1KG149700, Pavir.1KG153700, Pavir.1KG156400,
Pavir.1KG165500, Pavir.1KG167400, Pavir.1KG170300, Pavir.1KG171000, Pavir.1KG172200, Pavir.1KG173000, Pavir.1KG177400, Pavir.1KG183800, Pavir.1KG184000, Pavir.1KG186600, Pavir.1KG189600, Pavir.1KG189700, Pavir.1KG191100, Pavir.1KG191900, Pavir.1KG193000, Pavir.1KG196500, Pavir.1KG196600, Pavir.1KG197000, Pavir.1KG197900, Pavir.1KG198200, Pavir.1KG202000, Pavir.1KG204600, Pavir.1KG209900, Pavir.1KG211700, Pavir.1KG214400,
Pavir.1KG215900, Pavir.1KG217100, Pavir.1KG217400, Pavir.1KG218000, Pavir.1KG220600, Pavir.1KG226900, Pavir.1KG229600, Pavir.1KG234200, Pavir.1KG236900, Pavir.1KG242500, Pavir.1KG242800, Pavir.1KG243000, Pavir.1KG250600, Pavir.1KG260100, Pavir.1KG260200, Pavir.1KG262100, Pavir.1KG266900, Pavir.1KG268700, Pavir.1KG273400, Pavir.1KG279900, Pavir.1KG280700, Pavir.1KG282200, Pavir.1KG283700, Pavir.1KG291400, Pavir.1KG299000,
Pavir.1KG302400, Pavir.1KG302900, Pavir.1KG303800, Pavir.1KG304600, Pavir.1KG311400, Pavir.1KG311900, Pavir.1KG317500, Pavir.1KG321400, Pavir.1KG326700, Pavir.1KG329800, Pavir.1KG331200, Pavir.1KG334300, Pavir.1KG341200, Pavir.1KG352900, Pavir.1KG353000, Pavir.1KG353200, Pavir.1KG353900, Pavir.1KG354900, Pavir.1KG355800, Pavir.1KG361900, Pavir.1KG366100, Pavir.1KG378000, Pavir.1KG378100, Pavir.1KG380200, Pavir.1KG382000,
Pavir.1KG382100, Pavir.1KG384800, Pavir.1KG392100, Pavir.1KG399900, Pavir.1KG402400, Pavir.1KG404200, Pavir.1KG404400, Pavir.1KG413200, Pavir.1KG419400, Pavir.1KG419500, Pavir.1KG423700, Pavir.1KG424800, Pavir.1KG425200, Pavir.1KG439000, Pavir.1KG445100, Pavir.1KG446600, Pavir.1KG454800, Pavir.1KG460300, Pavir.1KG469300, Pavir.1KG476700, Pavir.1KG477000, Pavir.1KG477800, Pavir.1KG478400, Pavir.1KG480400, Pavir.1KG481500,
Pavir.1KG482200, Pavir.1KG486400, Pavir.1KG493500, Pavir.1KG500100, Pavir.1KG502000, Pavir.1KG502200, Pavir.1KG508300, Pavir.1KG508900, Pavir.1KG510000, Pavir.1KG511600, Pavir.1KG512800, Pavir.1KG515000, Pavir.1KG515100, Pavir.1KG516000, Pavir.1KG516500, Pavir.1KG516900, Pavir.1KG517100, Pavir.1KG517700, Pavir.1KG518100, Pavir.1KG519400, Pavir.1KG527900, Pavir.1KG530100, Pavir.1KG533200, Pavir.1KG534900, Pavir.1KG536600,
Pavir.1KG539400, Pavir.1KG542200, Pavir.1KG544000, Pavir.1KG544400, Pavir.1KG544600, Pavir.1KG545300, Pavir.1KG547100, Pavir.1KG548000, Pavir.1KG548100, Pavir.1KG551100, Pavir.1KG551900, Pavir.1KG553700, Pavir.1KG558100, Pavir.1KG558900, Pavir.1KG559100, Pavir.1KG559200, Pavir.1NG001700, Pavir.1NG001900, Pavir.1NG002200, Pavir.1NG011100, Pavir.1NG012300, Pavir.1NG014100, Pavir.1NG015000, Pavir.1NG021500, Pavir.1NG034000,
Pavir.1NG036900, Pavir.1NG038000, Pavir.1NG038200, Pavir.1NG040400, Pavir.1NG040700, Pavir.1NG040900, Pavir.1NG044900, Pavir.1NG048000, Pavir.1NG053900, Pavir.1NG054100, Pavir.1NG055800, Pavir.1NG057200, Pavir.1NG064800, Pavir.1NG065300, Pavir.1NG069000, Pavir.1NG074900, Pavir.1NG077700, Pavir.1NG079100, Pavir.1NG099100, Pavir.1NG099800, Pavir.1NG102500, Pavir.1NG103800, Pavir.1NG105800, Pavir.1NG111400, Pavir.1NG114500,
Pavir.1NG115600, Pavir.1NG116200, Pavir.1NG117600, Pavir.1NG118900, Pavir.1NG119200, Pavir.1NG126100, Pavir.1NG126500, Pavir.1NG129900, Pavir.1NG132400, Pavir.1NG134700, Pavir.1NG136900, Pavir.1NG144300, Pavir.1NG148700, Pavir.1NG150100, Pavir.1NG150400, Pavir.1NG151400, Pavir.1NG163800, Pavir.1NG168700, Pavir.1NG172300, Pavir.1NG175700, Pavir.1NG176100, Pavir.1NG176600, Pavir.1NG177100, Pavir.1NG178600, Pavir.1NG179100,
Pavir.1NG179400, Pavir.1NG179600, Pavir.1NG180100, Pavir.1NG180200, Pavir.1NG182600, Pavir.1NG185500, Pavir.1NG188000, Pavir.1NG198100, Pavir.1NG201500, Pavir.1NG201900, Pavir.1NG202600, Pavir.1NG202700, Pavir.1NG203300, Pavir.1NG203900, Pavir.1NG206900, Pavir.1NG207300, Pavir.1NG210600, Pavir.1NG210700, Pavir.1NG211900, Pavir.1NG216800, Pavir.1NG218200, Pavir.1NG218300, Pavir.1NG218400, Pavir.1NG221900, Pavir.1NG222200,
Pavir.1NG225300, Pavir.1NG225600, Pavir.1NG228300, Pavir.1NG230000, Pavir.1NG230100, Pavir.1NG231400, Pavir.1NG232900, Pavir.1NG234500, Pavir.1NG237800, Pavir.1NG240900, Pavir.1NG241100, Pavir.1NG243200, Pavir.1NG253800, Pavir.1NG254800, Pavir.1NG258700, Pavir.1NG259400, Pavir.1NG259500, Pavir.1NG260200, Pavir.1NG260700, Pavir.1NG264900, Pavir.1NG266900, Pavir.1NG270900, Pavir.1NG282000, Pavir.1NG282600, Pavir.1NG284600,
Pavir.1NG286000, Pavir.1NG286900, Pavir.1NG290200, Pavir.1NG292800, Pavir.1NG297000, Pavir.1NG297100, Pavir.1NG297400, Pavir.1NG297700, Pavir.1NG300300, Pavir.1NG301000, Pavir.1NG303000, Pavir.1NG303700, Pavir.1NG306600, Pavir.1NG306900, Pavir.1NG308300, Pavir.1NG309000, Pavir.1NG309200, Pavir.1NG313800, Pavir.1NG313900, Pavir.1NG314500, Pavir.1NG315000, Pavir.1NG319900, Pavir.1NG322300, Pavir.1NG322500, Pavir.1NG323200,
Pavir.1NG325700, Pavir.1NG326900, Pavir.1NG334800, Pavir.1NG337900, Pavir.1NG339300, Pavir.1NG345900, Pavir.1NG353400, Pavir.1NG361900, Pavir.1NG363700, Pavir.1NG365300, Pavir.1NG366000, Pavir.1NG368700, Pavir.1NG370200, Pavir.1NG372300, Pavir.1NG373000, Pavir.1NG375200, Pavir.1NG376400, Pavir.1NG377800, Pavir.1NG380300, Pavir.1NG381600, Pavir.1NG381700, Pavir.1NG388600, Pavir.1NG393300, Pavir.1NG396100, Pavir.1NG402000,
Pavir.1NG402600, Pavir.1NG402800, Pavir.1NG403800, Pavir.1NG405500, Pavir.1NG408500, Pavir.1NG409900, Pavir.1NG415200, Pavir.1NG415800, Pavir.1NG416700, Pavir.1NG419300, Pavir.1NG421900, Pavir.1NG429700, Pavir.1NG430000, Pavir.1NG441000, Pavir.1NG447700, Pavir.1NG447800, Pavir.1NG452700, Pavir.1NG453300, Pavir.1NG454200, Pavir.1NG466100, Pavir.1NG467100, Pavir.1NG473600, Pavir.1NG473800, Pavir.1NG476400, Pavir.1NG478000,
Pavir.1NG490800, Pavir.1NG495700, Pavir.1NG496800, Pavir.1NG504700, Pavir.1NG504900, Pavir.1NG510800, Pavir.1NG511400, Pavir.1NG523600, Pavir.1NG524900, Pavir.1NG525700, Pavir.1NG526800, Pavir.1NG529800, Pavir.1NG538400, Pavir.1NG540500, Pavir.1NG542900, Pavir.1NG552400, Pavir.1NG552500, Pavir.1NG552600, Pavir.1NG554300, Pavir.1NG554700, Pavir.1NG557100, Pavir.1NG557300, Pavir.1NG557900, Pavir.1NG562600, Pavir.2KG007700,
Pavir.2KG012200, Pavir.2KG013600, Pavir.2KG015100, Pavir.2KG018200, Pavir.2KG019200, Pavir.2KG022900, Pavir.2KG029200, Pavir.2KG030800, Pavir.2KG034000, Pavir.2KG035800, Pavir.2KG036600, Pavir.2KG041000, Pavir.2KG042900, Pavir.2KG044100, Pavir.2KG047300, Pavir.2KG050100, Pavir.2KG054600, Pavir.2KG055200, Pavir.2KG056800, Pavir.2KG061500, Pavir.2KG067300, Pavir.2KG070300, Pavir.2KG075200, Pavir.2KG075300, Pavir.2KG077600,
Pavir.2KG080100, Pavir.2KG083400, Pavir.2KG085600, Pavir.2KG086600, Pavir.2KG088200, Pavir.2KG088400, Pavir.2KG091900, Pavir.2KG092500, Pavir.2KG093500, Pavir.2KG104400, Pavir.2KG109300, Pavir.2KG110300, Pavir.2KG111100, Pavir.2KG113700, Pavir.2KG114300, Pavir.2KG114900, Pavir.2KG115100, Pavir.2KG117100, Pavir.2KG122700, Pavir.2KG123500, Pavir.2KG130400, Pavir.2KG130900, Pavir.2KG131100, Pavir.2KG132000, Pavir.2KG137100,
Pavir.2KG142000, Pavir.2KG142100, Pavir.2KG144500, Pavir.2KG144900, Pavir.2KG146500, Pavir.2KG150000, Pavir.2KG150300, Pavir.2KG152900, Pavir.2KG157200, Pavir.2KG157300, Pavir.2KG163700, Pavir.2KG165100, Pavir.2KG165500, Pavir.2KG167000, Pavir.2KG167900, Pavir.2KG169200, Pavir.2KG173500, Pavir.2KG180600, Pavir.2KG182800, Pavir.2KG190200, Pavir.2KG190700, Pavir.2KG190900, Pavir.2KG191300, Pavir.2KG194100, Pavir.2KG204300,
Pavir.2KG207000, Pavir.2KG215300, Pavir.2KG216400, Pavir.2KG217900, Pavir.2KG221700, Pavir.2KG222300, Pavir.2KG224200, Pavir.2KG224800, Pavir.2KG225200, Pavir.2KG225800, Pavir.2KG226000, Pavir.2KG228600, Pavir.2KG229900, Pavir.2KG231700, Pavir.2KG231900, Pavir.2KG238000, Pavir.2KG240500, Pavir.2KG245800, Pavir.2KG247400, Pavir.2KG248600, Pavir.2KG251700, Pavir.2KG252400, Pavir.2KG256100, Pavir.2KG258000, Pavir.2KG262900,
Pavir.2KG264200, Pavir.2KG268300, Pavir.2KG270800, Pavir.2KG277300, Pavir.2KG277600, Pavir.2KG278700, Pavir.2KG280100, Pavir.2KG280200, Pavir.2KG280900, Pavir.2KG282300, Pavir.2KG285000, Pavir.2KG285600, Pavir.2KG288300, Pavir.2KG297600, Pavir.2KG298700, Pavir.2KG302400, Pavir.2KG303200, Pavir.2KG308900, Pavir.2KG315000, Pavir.2KG321800, Pavir.2KG324100, Pavir.2KG327600, Pavir.2KG328000, Pavir.2KG328300, Pavir.2KG330800,
Pavir.2KG332000, Pavir.2KG333000, Pavir.2KG333100, Pavir.2KG334000, Pavir.2KG334300, Pavir.2KG334400, Pavir.2KG335500, Pavir.2KG335900, Pavir.2KG336900, Pavir.2KG338300, Pavir.2KG340400, Pavir.2KG341300, Pavir.2KG341400, Pavir.2KG342700, Pavir.2KG344000, Pavir.2KG348200, Pavir.2KG348400, Pavir.2KG350800, Pavir.2KG352200, Pavir.2KG361500, Pavir.2KG361600, Pavir.2KG371000, Pavir.2KG373500, Pavir.2KG375300, Pavir.2KG375600,
Pavir.2KG376300, Pavir.2KG377300, Pavir.2KG378400, Pavir.2KG382100, Pavir.2KG383400, Pavir.2KG391900, Pavir.2KG394400, Pavir.2KG396800, Pavir.2KG399500, Pavir.2KG401300, Pavir.2KG402800, Pavir.2KG402900, Pavir.2KG423900, Pavir.2KG424500, Pavir.2KG434800, Pavir.2KG440800, Pavir.2KG447600, Pavir.2KG449500, Pavir.2KG452500, Pavir.2KG459700, Pavir.2KG461900, Pavir.2KG462300, Pavir.2KG466000, Pavir.2KG466900, Pavir.2KG469700,
Pavir.2KG469900, Pavir.2KG472900, Pavir.2KG476500, Pavir.2KG483700, Pavir.2KG510900, Pavir.2KG513400, Pavir.2KG521800, Pavir.2KG526900, Pavir.2KG528900, Pavir.2KG530000, Pavir.2KG530900, Pavir.2KG532800, Pavir.2KG534600, Pavir.2KG541500, Pavir.2KG546200, Pavir.2KG563400, Pavir.2KG566500, Pavir.2KG566900, Pavir.2KG568200, Pavir.2KG573600, Pavir.2KG585500, Pavir.2KG586900, Pavir.2KG592900, Pavir.2NG000800, Pavir.2NG004000,
Pavir.2NG007600, Pavir.2NG009100, Pavir.2NG011300, Pavir.2NG013100, Pavir.2NG013300, Pavir.2NG014200, Pavir.2NG024500, Pavir.2NG028200, Pavir.2NG028500, Pavir.2NG028800, Pavir.2NG030100, Pavir.2NG042400, Pavir.2NG043100, Pavir.2NG043200, Pavir.2NG045300, Pavir.2NG046300, Pavir.2NG047400, Pavir.2NG051400, Pavir.2NG052900, Pavir.2NG053400, Pavir.2NG053500, Pavir.2NG062000, Pavir.2NG067400, Pavir.2NG071500, Pavir.2NG077700,
Pavir.2NG078500, Pavir.2NG080400, Pavir.2NG083200, Pavir.2NG085700, Pavir.2NG086400, Pavir.2NG088200, Pavir.2NG090500, Pavir.2NG090700, Pavir.2NG091300, Pavir.2NG093500, Pavir.2NG094700, Pavir.2NG097300, Pavir.2NG108100, Pavir.2NG115400, Pavir.2NG117500, Pavir.2NG123000, Pavir.2NG124700, Pavir.2NG125400, Pavir.2NG125900, Pavir.2NG126000, Pavir.2NG126900, Pavir.2NG129200, Pavir.2NG130600, Pavir.2NG131300, Pavir.2NG137100,
Pavir.2NG137400, Pavir.2NG144100, Pavir.2NG150900, Pavir.2NG153000, Pavir.2NG157700, Pavir.2NG158100, Pavir.2NG158200, Pavir.2NG166200, Pavir.2NG171100, Pavir.2NG171900, Pavir.2NG173300, Pavir.2NG174100, Pavir.2NG174200, Pavir.2NG174500, Pavir.2NG174800, Pavir.2NG175000, Pavir.2NG175700, Pavir.2NG175900, Pavir.2NG177000, Pavir.2NG177100, Pavir.2NG179900, Pavir.2NG182300, Pavir.2NG182900, Pavir.2NG183000, Pavir.2NG183100,
Pavir.2NG185000, Pavir.2NG187000, Pavir.2NG188600, Pavir.2NG190300, Pavir.2NG193000, Pavir.2NG195100, Pavir.2NG198400, Pavir.2NG211300, Pavir.2NG211400, Pavir.2NG218100, Pavir.2NG219000, Pavir.2NG222700, Pavir.2NG222900, Pavir.2NG223600, Pavir.2NG223700, Pavir.2NG225100, Pavir.2NG226800, Pavir.2NG228500, Pavir.2NG231500, Pavir.2NG234200, Pavir.2NG238800, Pavir.2NG243300, Pavir.2NG244000, Pavir.2NG245100, Pavir.2NG248800,
Pavir.2NG250500, Pavir.2NG251000, Pavir.2NG251500, Pavir.2NG256500, Pavir.2NG262200, Pavir.2NG268200, Pavir.2NG270800, Pavir.2NG273400, Pavir.2NG274400, Pavir.2NG275400, Pavir.2NG275500, Pavir.2NG280900, Pavir.2NG282300, Pavir.2NG284400, Pavir.2NG286200, Pavir.2NG288600, Pavir.2NG289500, Pavir.2NG289600, Pavir.2NG296100, Pavir.2NG300000, Pavir.2NG302000, Pavir.2NG304100, Pavir.2NG307200, Pavir.2NG309400, Pavir.2NG309500,
Pavir.2NG311600, Pavir.2NG312600, Pavir.2NG315300, Pavir.2NG320900, Pavir.2NG322100, Pavir.2NG327300, Pavir.2NG327400, Pavir.2NG331100, Pavir.2NG331500, Pavir.2NG333200, Pavir.2NG333300, Pavir.2NG347500, Pavir.2NG355400, Pavir.2NG356500, Pavir.2NG356900, Pavir.2NG357200, Pavir.2NG357600, Pavir.2NG359300, Pavir.2NG362900, Pavir.2NG363600, Pavir.2NG366400, Pavir.2NG369500, Pavir.2NG371500, Pavir.2NG373600, Pavir.2NG373900,
Pavir.2NG374300, Pavir.2NG374700, Pavir.2NG379300, Pavir.2NG384200, Pavir.2NG389300, Pavir.2NG390600, Pavir.2NG395000, Pavir.2NG396900, Pavir.2NG397300, Pavir.2NG397400, Pavir.2NG402200, Pavir.2NG403000, Pavir.2NG415200, Pavir.2NG418500, Pavir.2NG430500, Pavir.2NG433600, Pavir.2NG435800, Pavir.2NG445900, Pavir.2NG454500, Pavir.2NG455400, Pavir.2NG458900, Pavir.2NG463300, Pavir.2NG464200, Pavir.2NG467200, Pavir.2NG469900,
Pavir.2NG470300, Pavir.2NG472300, Pavir.2NG477200, Pavir.2NG477900, Pavir.2NG478300, Pavir.2NG483100, Pavir.2NG484600, Pavir.2NG484700, Pavir.2NG492400, Pavir.2NG493300, Pavir.2NG496600, Pavir.2NG496900, Pavir.2NG501100, Pavir.2NG501600, Pavir.2NG503400, Pavir.2NG508600, Pavir.2NG509600, Pavir.2NG516000, Pavir.2NG517400, Pavir.2NG517800, Pavir.2NG518900, Pavir.2NG520100, Pavir.2NG525900, Pavir.2NG526000, Pavir.2NG526400,
Pavir.2NG527100, Pavir.2NG530400, Pavir.2NG532200, Pavir.2NG533200, Pavir.2NG534000, Pavir.2NG538700, Pavir.2NG539300, Pavir.2NG540500, Pavir.2NG540800, Pavir.2NG547300, Pavir.2NG558000, Pavir.2NG559200, Pavir.2NG562800, Pavir.2NG572400, Pavir.2NG573000, Pavir.2NG575900, Pavir.2NG577800, Pavir.2NG581500, Pavir.2NG582500, Pavir.2NG585000, Pavir.2NG587700, Pavir.2NG589200, Pavir.2NG589700, Pavir.2NG590000, Pavir.2NG591500,
Pavir.2NG594900, Pavir.2NG595800, Pavir.2NG599000, Pavir.2NG610600, Pavir.2NG615400, Pavir.2NG615600, Pavir.2NG620100, Pavir.2NG631100, Pavir.2NG631900, Pavir.2NG632600, Pavir.2NG634300, Pavir.2NG638500, Pavir.2NG640100, Pavir.2NG641900, Pavir.2NG642800, Pavir.2NG643300, Pavir.2NG643400, Pavir.2NG648400, Pavir.2NG648700, Pavir.3KG002800, Pavir.3KG003700, Pavir.3KG009100, Pavir.3KG009200, Pavir.3KG011700, Pavir.3KG013700,
Pavir.3KG022100, Pavir.3KG022200, Pavir.3KG027100, Pavir.3KG030000, Pavir.3KG031400, Pavir.3KG032100, Pavir.3KG032200, Pavir.3KG041600, Pavir.3KG045600, Pavir.3KG045700, Pavir.3KG050400, Pavir.3KG051600, Pavir.3KG064200, Pavir.3KG064700, Pavir.3KG065900, Pavir.3KG069100, Pavir.3KG076100, Pavir.3KG076700, Pavir.3KG077400, Pavir.3KG079500, Pavir.3KG079700, Pavir.3KG081900, Pavir.3KG084400, Pavir.3KG085700, Pavir.3KG089700,
Pavir.3KG091600, Pavir.3KG093200, Pavir.3KG096900, Pavir.3KG097100, Pavir.3KG100300, Pavir.3KG103000, Pavir.3KG104900, Pavir.3KG105800, Pavir.3KG117500, Pavir.3KG121000, Pavir.3KG121600, Pavir.3KG124900, Pavir.3KG125000, Pavir.3KG137400, Pavir.3KG137500, Pavir.3KG138900, Pavir.3KG139000, Pavir.3KG143800, Pavir.3KG145500, Pavir.3KG145800, Pavir.3KG148400, Pavir.3KG150200, Pavir.3KG158300, Pavir.3KG160400, Pavir.3KG161200,
Pavir.3KG161600, Pavir.3KG166500, Pavir.3KG177100, Pavir.3KG185400, Pavir.3KG185900, Pavir.3KG188400, Pavir.3KG189100, Pavir.3KG193300, Pavir.3KG200700, Pavir.3KG205300, Pavir.3KG208500, Pavir.3KG212600, Pavir.3KG213600, Pavir.3KG215200, Pavir.3KG217400, Pavir.3KG218000, Pavir.3KG221500, Pavir.3KG223600, Pavir.3KG224200, Pavir.3KG224800, Pavir.3KG224900, Pavir.3KG227100, Pavir.3KG227800, Pavir.3KG231200, Pavir.3KG233800,
Pavir.3KG238600, Pavir.3KG240900, Pavir.3KG241000, Pavir.3KG243300, Pavir.3KG245200, Pavir.3KG250900, Pavir.3KG251100, Pavir.3KG251700, Pavir.3KG267700, Pavir.3KG271400, Pavir.3KG271800, Pavir.3KG273000, Pavir.3KG278200, Pavir.3KG310300, Pavir.3KG316600, Pavir.3KG318900, Pavir.3KG325800, Pavir.3KG327700, Pavir.3KG331000, Pavir.3KG332200, Pavir.3KG332600, Pavir.3KG334000, Pavir.3KG336200, Pavir.3KG339300, Pavir.3KG343500,
Pavir.3KG350100, Pavir.3KG361100, Pavir.3KG361700, Pavir.3KG370500, Pavir.3KG379200, Pavir.3KG379700, Pavir.3KG382200, Pavir.3KG387000, Pavir.3KG387300, Pavir.3KG392800, Pavir.3KG393500, Pavir.3KG399600, Pavir.3KG407300, Pavir.3KG409200, Pavir.3KG410700, Pavir.3KG412600, Pavir.3KG424400, Pavir.3KG426700, Pavir.3KG428800, Pavir.3KG429800, Pavir.3KG430500, Pavir.3KG432200, Pavir.3KG441200, Pavir.3KG444700, Pavir.3KG446200,
Pavir.3KG451000, Pavir.3KG459000, Pavir.3KG460400, Pavir.3KG467600, Pavir.3KG471700, Pavir.3KG485900, Pavir.3KG486200, Pavir.3KG488900, Pavir.3KG491000, Pavir.3KG491100, Pavir.3KG492400, Pavir.3KG492500, Pavir.3KG495900, Pavir.3KG508900, Pavir.3KG509700, Pavir.3KG513200, Pavir.3KG514300, Pavir.3KG514700, Pavir.3KG514800, Pavir.3KG517900, Pavir.3KG518500, Pavir.3KG520000, Pavir.3KG522900, Pavir.3KG544400, Pavir.3KG544500,
Pavir.3KG552700, Pavir.3KG559500, Pavir.3KG561600, Pavir.3KG570500, Pavir.3KG571400, Pavir.3KG572100, Pavir.3NG001200, Pavir.3NG003800, Pavir.3NG008100, Pavir.3NG009700, Pavir.3NG014000, Pavir.3NG016400, Pavir.3NG016700, Pavir.3NG027500, Pavir.3NG029300, Pavir.3NG033400, Pavir.3NG036000, Pavir.3NG039200, Pavir.3NG042200, Pavir.3NG045800, Pavir.3NG047000, Pavir.3NG047100, Pavir.3NG056500, Pavir.3NG060500, Pavir.3NG063600,
Pavir.3NG068100, Pavir.3NG078800, Pavir.3NG081400, Pavir.3NG081500, Pavir.3NG083500, Pavir.3NG089500, Pavir.3NG089800, Pavir.3NG097200, Pavir.3NG098500, Pavir.3NG098700, Pavir.3NG099400, Pavir.3NG101900, Pavir.3NG105100, Pavir.3NG106800, Pavir.3NG107300, Pavir.3NG108600, Pavir.3NG109600, Pavir.3NG113300, Pavir.3NG122100, Pavir.3NG124600, Pavir.3NG126100, Pavir.3NG130200, Pavir.3NG130300, Pavir.3NG132000, Pavir.3NG132700,
Pavir.3NG135700, Pavir.3NG137200, Pavir.3NG140400, Pavir.3NG143600, Pavir.3NG144000, Pavir.3NG144500, Pavir.3NG145200, Pavir.3NG146300, Pavir.3NG149100, Pavir.3NG155000, Pavir.3NG156800, Pavir.3NG158500, Pavir.3NG161700, Pavir.3NG162800, Pavir.3NG168300, Pavir.3NG171900, Pavir.3NG172400, Pavir.3NG173600, Pavir.3NG174600, Pavir.3NG178000, Pavir.3NG181800, Pavir.3NG189300, Pavir.3NG189400, Pavir.3NG190800, Pavir.3NG193000,
Pavir.3NG195200, Pavir.3NG197900, Pavir.3NG203400, Pavir.3NG205500, Pavir.3NG205800, Pavir.3NG205900, Pavir.3NG206300, Pavir.3NG213500, Pavir.3NG216200, Pavir.3NG216300, Pavir.3NG217000, Pavir.3NG217800, Pavir.3NG218400, Pavir.3NG220700, Pavir.3NG223900, Pavir.3NG227800, Pavir.3NG231000, Pavir.3NG234600, Pavir.3NG236200, Pavir.3NG242100, Pavir.3NG243900, Pavir.3NG246100, Pavir.3NG246600, Pavir.3NG246700, Pavir.3NG252300,
Pavir.3NG252700, Pavir.3NG258300, Pavir.3NG262900, Pavir.3NG265000, Pavir.3NG272400, Pavir.3NG275000, Pavir.3NG276500, Pavir.3NG278300, Pavir.3NG279700, Pavir.3NG282900, Pavir.3NG289600, Pavir.3NG291200, Pavir.3NG291600, Pavir.3NG292800, Pavir.3NG296900, Pavir.3NG297300, Pavir.3NG300400, Pavir.3NG301300, Pavir.3NG301400, Pavir.3NG304400, Pavir.3NG307200, Pavir.3NG312500, Pavir.3NG313700, Pavir.3NG315300, Pavir.3NG316200,
Pavir.3NG317000, Pavir.3NG319600, Pavir.3NG322900, Pavir.3NG323100, Pavir.3NG323300, Pavir.3NG325000, Pavir.4KG000800, Pavir.4KG004200, Pavir.4KG007000, Pavir.4KG007100, Pavir.4KG007900, Pavir.4KG014700, Pavir.4KG018200, Pavir.4KG030900, Pavir.4KG031700, Pavir.4KG031800, Pavir.4KG034700, Pavir.4KG035300, Pavir.4KG036600, Pavir.4KG036800, Pavir.4KG037600, Pavir.4KG037900, Pavir.4KG039200, Pavir.4KG041700, Pavir.4KG041800

Regulon: Pavir.J345100 targets
